UMP biosynthesis via de novo pathway in Bacillus licheniformis DSM 13 = ATCC 14580

Class: Pyrimidine metabolism. Proteins placed by automatic annotation (unreviewed entries).

Sub-pathway: (S)-dihydroorotate from bicarbonate
Step 1 of 3: carbamoyl-phosphate synthase (glutamine-hydrolyzing) (EC 6.3.5.5); glutaminase (EC 3.5.1.2). Genes: pyrAA (BL02275, Q65JU8), carA (BL03245, Q65LE6)
  hydrogencarbonate + L-glutamine + 2 ATP + H2O = carbamoyl phosphate + L-glutamate + 2 ADP + phosphate + 2 H(+) [RHEA:18633]
  L-glutamine + H2O = L-glutamate + NH4(+) [RHEA:15889]
Step 1 of 3: carbamoyl-phosphate synthase (glutamine-hydrolyzing) (EC 6.3.5.5); carbamoyl-phosphate synthase (ammonia) (EC 6.3.4.16). Genes: pyrAB (BL02276, Q65JU7), carB (BL03246, Q65LE5)
  hydrogencarbonate + L-glutamine + 2 ATP + H2O = carbamoyl phosphate + L-glutamate + 2 ADP + phosphate + 2 H(+) [RHEA:18633]
  hydrogencarbonate + NH4(+) + 2 ATP = carbamoyl phosphate + 2 ADP + phosphate + 2 H(+) [RHEA:18029]

Sub-pathway: orotate from (S)-dihydroorotate (NAD(+) route)
Step 1 of 1: dihydroorotate dehydrogenase (NAD(+)) (EC 1.3.1.14). Genes: pyrD (BL02278, Q62VA0)
  (S)-dihydroorotate + NAD(+) = orotate + NADH + H(+) [RHEA:13513]
  (S)-dihydroorotate + A = orotate + AH2 [RHEA:18073]
